Adenosylcobalamin biosynthesis in Photorhabdus asymbiotica subsp. asymbiotica ATCC 43949

Class: Cofactor biosynthesis. Proteins placed by automatic annotation (unreviewed entries).

Sub-pathway: cob(II)yrinate a,c-diamide from sirohydrochlorin (anaerobic route)
Step 6 of 10: cobalt-precorrin-5B (C(1))-methyltransferase (EC 2.1.1.195). Genes: cbiD (PAU_01604, C7BRX6)
  Co-precorrin-5B + S-adenosyl-L-methionine = Co-precorrin-6A + S-adenosyl-L-homocysteine [RHEA:26285]
Step 10 of 10: cobyrinate a,c-diamide synthase (glutamine-hydrolyzing) (EC 6.3.5.11). Genes: cbiA (PAU_01601, C7BRX3)
  cob(II)yrinate + 2 L-glutamine + 2 ATP + 2 H2O = cob(II)yrinate a,c diamide + 2 L-glutamate + 2 ADP + 2 phosphate + 2 H(+) [RHEA:26289]

Sub-pathway: adenosylcobalamin from cob(II)yrinate a,c-diamide
Step 2 of 7: corrinoid adenosyltransferase (EC 2.5.1.17). Genes: btuR (PAU_02066, C7BJ90)
  2 cob(II)yrinate a,c diamide + reduced [electron-transfer flavoprotein] + 2 ATP = 2 adenosylcob(III)yrinate a,c-diamide + 2 triphosphate + oxidized [electron-transfer flavoprotein] + 3 H(+) [RHEA:11528]
  2 cob(II)alamin + reduced [electron-transfer flavoprotein] + 2 ATP = 2 adenosylcob(III)alamin + 2 triphosphate + oxidized [electron-transfer flavoprotein] + 3 H(+) [RHEA:28671]
Step 2 of 7: corrinoid adenosyltransferase (EC 2.5.1.17). Genes: btuR (PAU_01638, C7BSN6)
  2 cob(II)alamin + reduced [electron-transfer flavoprotein] + 2 ATP = 2 adenosylcob(III)alamin + 2 triphosphate + oxidized [electron-transfer flavoprotein] + 3 H(+) [RHEA:28671]
  2 cob(II)yrinate a,c diamide + reduced [electron-transfer flavoprotein] + 2 ATP = 2 adenosylcob(III)yrinate a,c-diamide + 2 triphosphate + oxidized [electron-transfer flavoprotein] + 3 H(+) [RHEA:11528]
Step 5 of 7: adenosylcobinamide-phosphate guanylyltransferase (EC 2.7.7.62); adenosylcobinamide kinase (EC 2.7.1.156). Genes: cobU (PAU_01614, C7BSL2)
  adenosylcob(III)inamide phosphate + GTP + H(+) = adenosylcob(III)inamide-GDP + diphosphate [RHEA:22712]
  adenosylcob(III)inamide + GTP = adenosylcob(III)inamide phosphate + GDP + H(+) [RHEA:15765]
  adenosylcob(III)inamide + ATP = adenosylcob(III)inamide phosphate + ADP + H(+) [RHEA:15769]
Step 7 of 7: adenosylcobinamide-GDP ribazoletransferase (EC 2.7.8.26). Genes: cobS (PAU_01615, C7BSL3)
  alpha-ribazole + adenosylcob(III)inamide-GDP = adenosylcob(III)alamin + GMP + H(+) [RHEA:16049]
  alpha-ribazole 5'-phosphate + adenosylcob(III)inamide-GDP = adenosylcob(III)alamin 5'-phosphate + GMP + H(+) [RHEA:23560]

Sub-pathway: precorrin-2 from uroporphyrinogen III
Step 1 of 1: uroporphyrinogen-III C-methyltransferase (EC 2.1.1.107); precorrin-2 dehydrogenase (EC 1.3.1.76); sirohydrochlorin ferrochelatase (EC 4.99.1.4). Genes: cysG (PAU_00681, C7BLC7)
  uroporphyrinogen III + 2 S-adenosyl-L-methionine = precorrin-2 + 2 S-adenosyl-L-homocysteine + H(+) [RHEA:32459]
  precorrin-2 + NAD(+) = sirohydrochlorin + NADH + 2 H(+) [RHEA:15613]
  siroheme + 2 H(+) = sirohydrochlorin + Fe(2+) [RHEA:24360]

Not placed at a step:
Member: threonine-phosphate decarboxylase (EC 4.1.1.81). Genes: cobD (PAU_01635, C7BSN3)
  O-phospho-L-threonine + H(+) = (R)-1-aminopropan-2-yl phosphate + CO2 [RHEA:11492]
Other members. Genes: cobD (PAU_01602, C7BRX4), cbiC (PAU_01603, C7BRX5), cbiE (PAU_01605, C7BRX7), cbiT (PAU_01606, C7BRX8), cbiF (PAU_01607, C7BRX9), cbiH (PAU_01609, C7BRY1), cbiJ (PAU_01610, C7BRY2), cbiL (PAU_01612, C7BRY4), cobQ (PAU_01613, C7BRY5)
